MapMan bin: Carbohydrate metabolism > sucrose metabolism > triose-phosphate translocation > triose phosphate:phosphate translocator
Species: Eragrostis curvula
Database: MapMan bin assignment (PLAZA 5.0)
Identifier: 3.1.1.1
Parent bin: Carbohydrate metabolism > sucrose metabolism > triose-phosphate translocation

Genes assigned to this bin (3):
- EJB05_32810
- EJB05_34681
- EJB05_35137
